Nucleotides and nucleic acids in Kitasatospora aureofaciens DM 1
Subsystem of EMBL GEMs Kitasatospora aureofaciens DM 1, a genome-scale metabolic model of Kitasatospora aureofaciens DM 1. It holds 4 reactions and 1 gene.
The model file names no subsystems; reactions are grouped by the subsystem or pathway that their identifiers have in BiGG, VMH, KEGG or MetaCyc, so a group may be only a fragment of its pathway.

reaction | equation | compartment | EC | gene rule | PMID
3  nucleotidase  3  AMP | H2O + 3'-AMP => Adenosine + Phosphate | cytosol | 3.1.3.6 | IE236_RS05505 [WP_030551210_1] | -
3  nucleotidase  3  UMP | H2O + 3'-UMP => Phosphate + Uridine | cytosol | 3.1.3.6 | IE236_RS05505 [WP_030551210_1] | -
3  nucleotidase  3  cMP | H2O + 3'-cmp => Cytidine + Phosphate | cytosol | 3.1.3.6 | IE236_RS05505 [WP_030551210_1] | -
3  nucleotidase  guanosine 3  phosphate | H2O + 3'-GMP => Guanosine + Phosphate | cytosol | 3.1.3.6 | IE236_RS05505 [WP_030551210_1] | -